One subsystem of KBase model GCF_000404225.1, a genome-scale metabolic model of Candidatus Methanomassiliicoccus intestinalis Issoire-Mx1: 28 reactions and 22 genes.
The model file names no subsystems; reactions are grouped by the subsystem or pathway that their identifiers have in BiGG, VMH, KEGG or MetaCyc, so a group may be only a fragment of its pathway.

- ATP + AMP + H+ <-> 2 ADP in the cytosol. ATP:AMP phosphotransferase (EC 2.7.4.3), encoded by H729_RS01420.
- H+ + 5'-Phosphoribosyl-4-carboxy-5-aminoimidazole -> CO2 + AIR in the cytosol. 1-(5-Phospho-D-ribosyl)-5-amino-4-imidazolecarboxylate carboxy-lyase (EC 4.1.1.21), encoded by purE or purE.
- ATP + 5'-Phosphoribosylformylglycinamidine <-> ADP + Phosphate + H+ + AIR in the cytosol. 2-(Formamido)-N1-(5-phosphoribosyl)acetamidine cyclo-ligase (ADP-forming) (EC 6.3.3.1), encoded by purM.
- GTP + trdrd -> H2O + dGTP + trdox in the cytosol. 2'-Deoxyguanosine 5'-triphosphate:oxydized-thioredoxin 2'-oxidoreductase (EC 1.17.4.2), encoded by nrdD.
- ATP + dGDP <-> ADP + dGTP in the cytosol. ATP:dGDP phosphotransferase (EC 2.7.4.6), encoded by ndk.
- 5-Hydroxy-2-oxo-4-ureido-2,5-dihydro-1H-imidazole-5-carboxylate -> CO2 + (R)-Allantoin in the cytosol. rxn04457, no gene assigned.
- H2O + L-Glutamine + PRPP -> PPi + L-Glutamate + H+ + 5-Phosphoribosylamine in the cytosol. 5-phosphoribosylamine:diphosphate phospho-alpha-D-ribosyltransferase (glutamate-amidating) (EC 2.4.2.14), encoded by purF.
- ATP + Glycine + 5-Phosphoribosylamine -> ADP + Phosphate + H+ + GAR in the cytosol. 5-Phospho-D-ribosylamine:glycine ligase (ADP-forming) (EC 6.3.4.13), encoded by purD.
- 10-Formyltetrahydrofolate + GAR -> H+ + Tetrahydrofolate + N-Formyl-GAR in the cytosol. 10-Formyltetrahydrofolate:5'-phosphoribosylglycinamide formyltransferase (EC 2.1.2.2), no gene assigned.
- 10-Formyltetrahydrofolate + AICAR <-> Tetrahydrofolate + FAICAR in the cytosol. 10-Formyltetrahydrofolate:5'-phosphoribosyl-5-amino-4-imidazolecarboxamide formyltransferase (EC 2.1.2.3), encoded by purH.
- H2O + IMP <-> FAICAR in the cytosol. IMP 1,2-hydrolase (decyclizing) (EC 2.1.2.3, 3.5.4.10), encoded by purH or H729_RS00785.
- H2O + ATP + L-Glutamine + N-Formyl-GAR -> ADP + Phosphate + L-Glutamate + H+ + 5'-Phosphoribosylformylglycinamidine in the cytosol. 5'-Phosphoribosylformylglycinamide:L-glutamine amido-ligase (ADP-forming) (EC 6.3.5.3), encoded by purL and purQ.
- ATP + GDP <-> ADP + GTP in the cytosol. ATP:GDP phosphotransferase (EC 2.7.4.6), encoded by ndk.
- GTP + L-Aspartate + IMP -> Phosphate + GDP + 2 H+ + Adenylosuccinate in the cytosol. IMP:L-aspartate ligase (GDP-forming) (EC 6.3.4.4), encoded by H729_RS05850.
- Adenylosuccinate <-> AMP + Fumarate in the cytosol. N6-(1,2-dicarboxyethyl)AMP AMP-lyase (fumarate-forming) (EC 4.3.2.2), encoded by purB.
- SAICAR <-> H+ + Fumarate + AICAR in the cytosol. 1-(5'-Phosphoribosyl)-5-amino-4-(N-succinocarboxamide)-imidazole AMP-lyase (EC 4.3.2.2), encoded by purB.
- PRPP + Guanine -> PPi + H+ + GMP in the cytosol. GMP:diphosphate 5-phospho-alpha-D-ribosyltransferase (EC 2.4.2.22, 2.4.2.7, 2.4.2.8), encoded by H729_RS02235.
- ATP + L-Aspartate + 5'-Phosphoribosyl-4-carboxy-5-aminoimidazole -> ADP + Phosphate + H+ + SAICAR in the cytosol. 1-(5-Phosphoribosyl)-5-amino-4-carboxyimidazole:L-aspartate ligase (ADP-forming) (EC 6.3.2.6), encoded by H729_RS07200.
- PRPP + XAN -> PPi + H+ + XMP in the cytosol. XMP:pyrophosphate phosphoribosyltransferase (EC 2.4.2.22, 2.4.2.8), encoded by H729_RS02235.
- H2O + ATP + L-Glutamine + XMP -> PPi + AMP + L-Glutamate + 3 H+ + GMP in the cytosol. Xanthosine-5'-phosphate:L-glutamine amido-ligase (AMP-forming) (EC 6.3.5.2), encoded by guaA.
- ATP + IDP <-> ADP + ITP in the cytosol. ATP:IDP phosphotransferase (EC 2.7.4.6), encoded by ndk.
- H2O + ADPribose -> AMP + 2 H+ + ribose-5-phosphate in the cytosol. ADPribose ribophosphohydrolase (EC 3.6.1.-, 3.6.1.13, 3.6.1.21), encoded by H729_RS06675.
- ATP -> PPi + H+ + cAMP in the cytosol. ATP diphosphate-lyase (cyclizing; 3',5'-cyclic-AMP-forming) (EC 4.6.1.1), encoded by cyaB or cyaB.
- H2O + 2 H+ + Urea -> CO2 + 2 NH3 in the cytosol. Urea amidohydrolase (EC 3.5.1.5), encoded by (ureC and H729_RS08910 and H729_RS08905) or ureG.
- ATP + H+ + dAMP <-> ADP + dADP in the cytosol. ATP:dAMP phosphotransferase (EC 2.7.4.11, 2.7.4.3), encoded by H729_RS01420.
- ATP + dADP <-> ADP + dATP in the cytosol. ATP:dADP phosphotransferase (EC 2.7.4.6), encoded by ndk.
- ATP + trdrd -> H2O + dATP + trdox in the cytosol. 2'-Deoxyadenosine 5'-triphosphate:oxydized-thioredoxin 2'-oxidoreductase (EC 1.17.4.2), encoded by nrdD.
- NADP + NH3 + IMP -> NADPH + 2 H+ + GMP in the cytosol. inosine-5'-phosphate:NADP+ oxidoreductase (aminating) (EC 1.6.6.8, 1.7.1.7), no gene assigned.

Genes: purB, H729_RS01420, purE, guaA, nrdD, purF, ndk, H729_RS05850, H729_RS02235, H729_RS07200, purH, H729_RS00785, H729_RS06675, purD, cyaB, ureC, H729_RS08910, H729_RS08905, ureG, purM, purL, purQ

Subsystem: Purine metabolism